Glycerolipid metabolism - Thermus oshimai
KEGG pathway tos00561
Organism: Thermus oshimai (Prokaryotes > Bacteria > Deinococcota > Thermus)
Projected from a reference pathway through KEGG orthologs, so not all of it need apply to this organism.
Class: Metabolism > Lipid metabolism

Reactions:
  1-Acyl-sn-glycerol 3-phosphate => Phosphatidate. Phosphatidate + CoA <=> 1-Acyl-sn-glycerol 3-phosphate + Acyl-CoA (R02241, EC 2.3.1.51). Catalysed by 1-acyl-sn-glycerol-3-phosphate acyltransferase: Theos_0497, Theos_1150.
  Glycerol => sn-Glycerol 3-phosphate. ATP + Glycerol <=> ADP + sn-Glycerol 3-phosphate (R00847, EC 2.7.1.30). Catalysed by glycerol kinase: Theos_0837.
  Acyl phosphate + sn-Glycerol 3-phosphate => 1-Acyl-sn-glycerol 3-phosphate. Acyl phosphate + sn-Glycerol 3-phosphate <=> 1-Acyl-sn-glycerol 3-phosphate + Orthophosphate (R12241, EC 2.3.1.275). Catalysed by acyl phosphate:glycerol-3-phosphate acyltransferase: Theos_0584, Theos_0928, Theos_1222.
  1,2-Diacyl-sn-glycerol => 1,2-Diacyl-3-alpha-D-glucosyl-sn-glycerol. UDP-glucose + 1,2-Diacyl-sn-glycerol <=> UDP + 1,2-Diacyl-3-alpha-D-glucosyl-sn-glycerol (R10850, EC 2.4.1.337). Catalysed by 1,2-diacylglycerol 3-alpha-glucosyltransferase: Theos_1548.
  D-Glyceraldehyde <=> D-Glycerate. D-Glyceraldehyde + NAD+ + H2O <=> D-Glycerate + NADH + H+ (R01752, EC 1.2.1.3). Catalysed by aldehyde dehydrogenase (NAD+): Theos_1541.
  D-Glycerate => 2-Phospho-D-glycerate. D-Glycerate + ATP <=> 2-Phospho-D-glycerate + ADP (R08572, EC 2.7.1.165). Catalysed by glycerate 2-kinase: Theos_1806.
  Acyl-[acyl-carrier protein] => Acyl phosphate. Acyl-[acyl-carrier protein] + Orthophosphate <=> Acyl phosphate + Acyl-carrier protein (R12240, EC 2.3.1.274). Catalysed by phosphate acyltransferase: Theos_2030.
